Organism: Citrus clementina
Source: MapMan bin assignment (PLAZA 5.0)

Genes assigned to this bin (1):
- LOC18050855 (phosphatidylinositol N-acetylglucosaminyltransferase subunit C)

MapMan bin: Protein modification > lipidation > glycophosphatidylinositol (GPI) anchor addition > GPI pre-assembly > GPI N-acetylglucosamine transferase complex > component PIG-C
Identifier: 18.3.4.1.1.2
Parent bin: Protein modification > lipidation > glycophosphatidylinositol (GPI) anchor addition > GPI pre-assembly > GPI N-acetylglucosamine transferase complex
